Organism: Aegilops tauschii
Source: MapMan bin assignment (PLAZA 5.0)

Enzyme (1):
AET4Gv20118100

MapMan bin: RNA processing > pre-mRNA splicing > intron-lariat-RNA degrading
Identifier: 16.2.8
Parent bin: RNA processing > pre-mRNA splicing
Child terms with annotated genes: RNA processing > pre-mRNA splicing > intron-lariat-RNA degrading > intron-lariat-RNA degrading enzyme (DBR1) (1)
